One subsystem of EMBL GEMs Acholeplasma equifetale ATCC 29724, a genome-scale metabolic model of Acholeplasma equifetale ATCC 29724: 5 reactions and 2 genes.
The model file names no subsystems; reactions are grouped by the subsystem or pathway that their identifiers have in BiGG, VMH, KEGG or MetaCyc, so a group may be only a fragment of its pathway.

1. Fatty acid biosynthesis (n-C10:0)
   Acetoacetyl-ACP + 11 H+ + 3 Malonyl-[acyl-carrier protein] + 8 Nicotinamide adenine dinucleotide phosphate - reduced → 3 Acyl carrier protein + 3 CO2 + Decanoyl-ACP (n-C10:0ACP) + 4 H2O + 8 Nicotinamide adenine dinucleotide phosphate  (cytosol)

2. Fatty acid biosynthesis (n-C16:1)
   2 H+ + Malonyl-[acyl-carrier protein] + Myristoyl-ACP (n-C14:0ACP) + Nicotinamide adenine dinucleotide phosphate - reduced → Acyl carrier protein + CO2 + H2O + Cis-hexadec-9-enoyl-[acyl-carrier protein] (n-C16:1) + Nicotinamide adenine dinucleotide phosphate  (cytosol)

3. B-ketoacyl synthetase (octadecanoate), EC 2.3.1.41
   Acetyl-CoA + 23 H+ + 8 Malonyl-CoA + 16 Nicotinamide adenine dinucleotide phosphate - reduced → 8 CO2 + 9 Coenzyme A + 7 H2O + 16 Nicotinamide adenine dinucleotide phosphate + Octadecanoate (n-C18:0)  (cytosol)
   Genes: WP_026399411.1 and WP_026399414.1

4. B-ketoacyl synthetase (n-C18:1)
   Acetyl-CoA + 22 H+ + 8 Malonyl-CoA + 15 Nicotinamide adenine dinucleotide phosphate - reduced → 8 CO2 + 9 Coenzyme A + 7 H2O + 15 Nicotinamide adenine dinucleotide phosphate + Octadecenoate (n-C18:1)  (cytosol)
   Genes: WP_026399411.1 and WP_026399414.1

5. B-ketoacyl synthetase (n-C16:1)
   Acetyl-CoA + 19 H+ + 7 Malonyl-CoA + 13 Nicotinamide adenine dinucleotide phosphate - reduced → 7 CO2 + 8 Coenzyme A + 6 H2O + Hexadecenoate (n-C16:1) + 13 Nicotinamide adenine dinucleotide phosphate  (cytosol)
   Genes: WP_026399411.1 and WP_026399414.1

Genes: WP_026399411.1, WP_026399414.1

Subsystem: Fatty acid synthesis